L-proline biosynthesis in Bifidobacterium moukalabense DSM 27321

Class: Amino-acid biosynthesis. Proteins placed by automatic annotation (unreviewed entries).

Sub-pathway: L-glutamate 5-semialdehyde from L-glutamate
Step 1 of 2: glutamate 5-kinase (EC 2.7.2.11). Genes: proB (BMOU_1630, W4N8C9)
  L-glutamate + ATP = L-glutamyl 5-phosphate + ADP [RHEA:14877]
Step 2 of 2: glutamate-5-semialdehyde dehydrogenase (EC 1.2.1.41). Genes: proA (BMOU_1156, W4N967)
  L-glutamate 5-semialdehyde + phosphate + NADP(+) = L-glutamyl 5-phosphate + NADPH + H(+) [RHEA:19541]

Sub-pathway: L-proline from L-glutamate 5-semialdehyde
Step 1 of 1: pyrroline-5-carboxylate reductase (EC 1.5.1.2). Genes: proC (BMOU_2069, W4N7Y3)
  L-proline + NAD(+) = (S)-1-pyrroline-5-carboxylate + NADH + 2 H(+) [RHEA:14105]
  L-proline + NADP(+) = (S)-1-pyrroline-5-carboxylate + NADPH + 2 H(+) [RHEA:14109]
